Organism: Fragaria vesca
Source: MapMan bin assignment (PLAZA 5.0)

Factor (2):
FvH4_1g17790, FvH4_2g03730

Factor (3):
FvH4_1g05280 FvH4_4g08010 FvH4_5g34860

Modulator (1):
FvH4_4g05311

Modulator (1):
FvH4_2g23101

Modulator (1):
FvH4_7g32890

H3 reader (2):
FvH4_6g32930, FvH4_7g33620

H3 demethylase (2):
FvH4_4g26460 FvH4_5g16830

MapMan bin: Chromatin organisation > post-translational histone modification > histone lysine methylation > class-I histone methyltransferase activities > PRC2 histone methylation complex > associated protein factors
Identifier: 12.3.3.2.1.2
Parent bin: Chromatin organisation > post-translational histone modification > histone lysine methylation > class-I histone methyltransferase activities > PRC2 histone methylation complex
Child terms with annotated genes: Chromatin organisation > post-translational histone modification > histone lysine methylation > class-I histone methyltransferase activities > PRC2 histone methylation complex > associated protein factors > PRC2-recruiting factor (TRB) (2); Chromatin organisation > post-translational histone modification > histone lysine methylation > class-I histone methyltransferase activities > PRC2 histone methylation complex > associated protein factors > PRC2-VRN-interacting factor (VIN3/VEL) (3); Chromatin organisation > post-translational histone modification > histone lysine methylation > class-I histone methyltransferase activities > PRC2 histone methylation complex > associated protein factors > chromatin-silencing modulator (BLI) (1); Chromatin organisation > post-translational histone modification > histone lysine methylation > class-I histone methyltransferase activities > PRC2 histone methylation complex > associated protein factors > chromatin-silencing modulator (ALP1) (1); Chromatin organisation > post-translational histone modification > histone lysine methylation > class-I histone methyltransferase activities > PRC2 histone methylation complex > associated protein factors > chromatin-silencing modulator (ALP2) (1); Chromatin organisation > post-translational histone modification > histone lysine methylation > class-I histone methyltransferase activities > PRC2 histone methylation complex > associated protein factors > histone H3 methylation reader (PWO) (2); Chromatin organisation > post-translational histone modification > histone lysine methylation > class-I histone methyltransferase activities > PRC2 histone methylation complex > associated protein factors > histone H3 demethylase (ICU11/CP) (2)
